Nitrate reduction (assimilation) in Ganoderma sinense ZZ0214-1

Class: Nitrogen metabolism. Proteins placed by automatic annotation (unreviewed entries).

Member: nitrite reductase [NAD(P)H] (EC 1.7.1.4); nitrite reductase (NADH) (EC 1.7.1.15). Genes: GSI_07962 (A0A2G8S8E5)
  NH4(+) + 3 NAD(+) + 2 H2O = nitrite + 3 NADH + 5 H(+) [RHEA:24628]
  NH4(+) + 3 NADP(+) + 2 H2O = nitrite + 3 NADPH + 5 H(+) [RHEA:24632]
